MapMan bin: RNA processing > pre-mRNA splicing > spliceosome-associated non-snRNP MOS4-associated complex (MAC)
Species: Carpinus fangiana
Database: MapMan bin assignment (PLAZA 5.0)
Identifier: 16.2.5
Parent bin: RNA processing > pre-mRNA splicing
Child terms with annotated genes: RNA processing > pre-mRNA splicing > spliceosome-associated non-snRNP MOS4-associated complex (MAC) > core components (5); RNA processing > pre-mRNA splicing > spliceosome-associated non-snRNP MOS4-associated complex (MAC) > associated components (19); RNA processing > pre-mRNA splicing > spliceosome-associated non-snRNP MOS4-associated complex (MAC) > recruitment to spliceosome (1)

RNA processing > pre-mRNA splicing > spliceosome-associated non-snRNP MOS4-associated complex (MAC) > core components (5):
Cfa002537 Cfa002922 Cfa019698 Cfa022571 Cfa025479

RNA processing > pre-mRNA splicing > spliceosome-associated non-snRNP MOS4-associated complex (MAC) > associated components (19):
Cfa000363 Cfa003200 Cfa005253 Cfa009142 Cfa010070 Cfa010865 Cfa011635 Cfa012380 Cfa012638 Cfa012902 Cfa012912 Cfa016565 Cfa020722 Cfa021184 Cfa022853 Cfa023613 Cfa023747 Cfa026287 Cfa027163

RNA processing > pre-mRNA splicing > spliceosome-associated non-snRNP MOS4-associated complex (MAC) > recruitment to spliceosome (1):
Cfa013241
